Oxidative phosphorylation in Caldibacillus thermoamylovorans

Class: Energy metabolism. Proteins placed by automatic annotation (unreviewed entries).

Member: cytochrome-c oxidase (EC 7.1.1.9). Genes: ctaD (BT1A1_1446, A0A090J0D1)
  4 Fe(II)-[cytochrome c] + O2 + 8 H(+)(in) = 4 Fe(III)-[cytochrome c] + 2 H2O + 4 H(+)(out) [RHEA:11436]
Member. Genes: qoxB (BT1A1_0394, A0A090IXI2)
  2 a quinol + O2 = 2 a quinone + 2 H2O [RHEA:55376]
